Organism: Rattus norvegicus (translated from human by orthology)
Evidence: text mining, prediction, high-throughput screens or automatic expansion of pathway diagrams; not curated as such by hand

Text-mined or predicted regulation:
A6JNM5 induces transcription of [this gene product] [ExTRI; PMID 20817730]
Sox9 (Transcription factor SOX-9) induces transcription of [this gene product] [GEREDB; PMID 11517178]
Transcription factors without a cited paper, each regulates transcription of [this gene product]: A0A8I5ZMQ8, Esr1, Foxa1, Gata2, Hnf4a, Mitf, Runx1, Tfap2c [PAZAR, DoRothEA confidence D]; A6HIJ2, A6IUK8 [ReMap, DoRothEA confidence D]; A6IHU9 [HOCOMOCO, JASPAR, PAZAR, DoRothEA confidence C]; Gata3 [JASPAR, PAZAR, DoRothEA confidence C]; Hnf1b [JASPAR, ReMap, DoRothEA confidence C]

Target: A6IPQ1
Identifier: A6IPQ1